Purine and Pyrimidine Biosynthesis in Gordonia neofelifaecis NRRL B 59395
Subsystem of EMBL GEMs Gordonia neofelifaecis NRRL B 59395, a genome-scale metabolic model of Gordonia neofelifaecis NRRL B 59395. It holds 21 reactions and 23 genes.
The model file names no subsystems; reactions are grouped by the subsystem or pathway that their identifiers have in BiGG, VMH, KEGG or MetaCyc, so a group may be only a fragment of its pathway.

1. Adenylosuccinate synthase (ADSS), EC 6.3.4.4
   L-Aspartate + GTP + IMP → N6-(1,2-Dicarboxyethyl)-AMP + GDP + 2 H+ + Phosphate  (cytosol)
   Genes: WP_009680058.1

2. Adenylsuccinate lyase (ADSL1r), EC 4.3.2.2
   N6-(1,2-Dicarboxyethyl)-AMP ⇌ AMP + Fumarate  (cytosol)
   Genes: WP_009679952.1

3. Adenylosuccinate lyase (ADSL2r), EC 4.3.2.2
   (S)-2-[5-Amino-1-(5-phospho-D-ribosyl)imidazole-4-carboxamido]succinate ⇌ 5-Amino-1-(5-Phospho-D-ribosyl)imidazole-4-carboxamide + Fumarate  (cytosol)
   Genes: WP_009679952.1

4. Phosphoribosylaminoimidazolecarboxamide formyltransferase (AICART), EC 2.1.2.3
   10-Formyltetrahydrofolate + 5-Amino-1-(5-Phospho-D-ribosyl)imidazole-4-carboxamide ⇌ 5-Formamido-1-(5-phospho-D-ribosyl)imidazole-4-carboxamide + 5,6,7,8-Tetrahydrofolate  (cytosol)
   Genes: WP_009679683.1

5. IMP cyclohydrolase (IMPC), EC 3.5.4.10
   H2O + IMP ⇌ 5-Formamido-1-(5-phospho-D-ribosyl)imidazole-4-carboxamide  (cytosol)
   Genes: WP_009679683.1

6. Phosphoribosylglycinamide formyltransferase (GARFT), EC 2.1.2.2
   10-Formyltetrahydrofolate + N1-(5-Phospho-D-ribosyl)glycinamide ⇌ N2-Formyl-N1-(5-phospho-D-ribosyl)glycinamide + H+ + 5,6,7,8-Tetrahydrofolate  (cytosol)
   Genes: WP_009679682.1

7. Phosphoribosylformylglycinamidine synthase (PRFGS), EC 6.3.5.3
   ATP + N2-Formyl-N1-(5-phospho-D-ribosyl)glycinamide + L-Glutamine + H2O → ADP + 2-(Formamido)-N1-(5-phospho-D-ribosyl)acetamidine + L-Glutamate + H+ + Phosphate  (cytosol)
   Genes: WP_009679938.1 and WP_040518670.1

8. Phosphoribosylaminoimidazole synthase (PRAIS), EC 6.3.3.1
   ATP + 2-(Formamido)-N1-(5-phospho-D-ribosyl)acetamidine → ADP + 5-amino-1-(5-phospho-D-ribosyl)imidazole + 2 H+ + Phosphate  (cytosol)
   Genes: WP_009680487.1

9. Aspartate carbamoyltransferase (ASPCT), EC 2.1.3.2
   L-Aspartate + Carbamoyl phosphate → N-Carbamoyl-L-aspartate + H+ + Phosphate  (cytosol)
   Genes: WP_009678145.1

10. Dihydroorotase (DHORTS), EC 3.5.2.3
   (S)-Dihydroorotate + H2O ⇌ N-Carbamoyl-L-aspartate + H+  (cytosol)
   Genes: WP_009678146.1

11. CTP synthase (glutamine) (CTPS2), EC 6.3.4.2
   ATP + L-Glutamine + H2O + UTP → ADP + CTP + L-Glutamate + 2 H+ + Phosphate  (cytosol)
   Genes: WP_040518760.1

12. Dihydoorotic acid dehydrogenase (quinone8) (DHORD2)
   (S)-Dihydroorotate + Ubiquinone-8 → Orotate + Ubiquinol-8  (cytosol)
   Genes: WP_009678252.1

13. Orotate phosphoribosyltransferase (ORPT), EC 2.4.2.10
   Orotidine 5'-phosphate + Diphosphate ⇌ Orotate + 5-Phospho-alpha-D-ribose 1-diphosphate  (cytosol)
   Genes: WP_009680072.1

14. Glutamine phosphoribosyldiphosphate amidotransferase (GLUPRT), EC 2.4.2.14
   L-Glutamine + H2O + 5-Phospho-alpha-D-ribose 1-diphosphate → L-Glutamate + Diphosphate + 5-Phospho-beta-D-ribosylamine  (cytosol)
   Genes: WP_009678600.1 or WP_009680488.1

15. Phosphoribosylglycinamide synthase (PRAGSr), EC 6.3.4.13
   ATP + Glycine + 5-Phospho-beta-D-ribosylamine ⇌ ADP + N1-(5-Phospho-D-ribosyl)glycinamide + H+ + Phosphate  (cytosol)
   Genes: WP_009679958.1

16. GAR transformylase-T (GART), EC 2.1.2.-
   ATP + Formate + N1-(5-Phospho-D-ribosyl)glycinamide → ADP + N2-Formyl-N1-(5-phospho-D-ribosyl)glycinamide + H+ + Phosphate  (cytosol)
   Genes: WP_009680056.1

17. Dihydroorotic acid (menaquinone-8) (DHORD5)
   (S)-Dihydroorotate + Menaquinone 8 → Menaquinol 8 + Orotate  (cytosol)
   Genes: WP_009678252.1

18. IMP dehydrogenase (IMPD), EC 1.1.1.205
   H2O + IMP + Nicotinamide adenine dinucleotide → H+ + Nicotinamide adenine dinucleotide - reduced + Xanthosine 5'-phosphate  (cytosol)
   Genes: WP_009677563.1 or (WP_009677876.1 and WP_009680894.1 and WP_040517549.1)

19. GMP synthase (GMPS2), EC 6.3.5.2
   ATP + L-Glutamine + H2O + Xanthosine 5'-phosphate → AMP + L-Glutamate + GMP + 2 H+ + Diphosphate  (cytosol)
   Genes: WP_009677897.1

20. Orotidine-5'-phosphate decarboxylase (OMPDC), EC 4.1.1.23
   H+ + Orotidine 5'-phosphate → CO2 + UMP  (cytosol)
   Genes: WP_009678150.1

21. Phosphoribosylaminoimidazolesuccinocarboxamide synthase (PRASCSi), EC 6.3.2.6
   5-amino-1-(5-phospho-D-ribosyl)imidazole-4-carboxylate + L-Aspartate + ATP → (S)-2-[5-Amino-1-(5-phospho-D-ribosyl)imidazole-4-carboxamido]succinate + ADP + H+ + Phosphate  (cytosol)
   Genes: WP_009679951.1